Organism: Granulicella tundricola MP5ACTX9. Proteins placed by automatic annotation (unreviewed entries).

Sub-pathway: D-glyceraldehyde 3-phosphate and glycerone phosphate from D-glucose
Step 2 of 4: glucose-6-phosphate isomerase (EC 5.3.1.9). Genes: pgi (AciX9_1676, E8WY99)
  alpha-D-glucose 6-phosphate = beta-D-fructose 6-phosphate [RHEA:11816]
Step 4 of 4: fructose-bisphosphate aldolase (EC 4.1.2.13). Genes: AciX9_2524 (E8WVM5)
  beta-D-fructose 1,6-bisphosphate = D-glyceraldehyde 3-phosphate + dihydroxyacetone phosphate [RHEA:14729]

Sub-pathway: D-glyceraldehyde 3-phosphate from glycerone phosphate
Step 1 of 1: triose-phosphate isomerase (EC 5.3.1.1). Genes: tpiA (AciX9_2525, E8WVM6), tpiA (AciX9_2260, E8X374)
  D-glyceraldehyde 3-phosphate = dihydroxyacetone phosphate [RHEA:18585]

Sub-pathway: pyruvate from D-glyceraldehyde 3-phosphate
Step 2 of 5: phosphoglycerate kinase (EC 2.7.2.3). Genes: pgk (AciX9_2258, E8X372)
  (2R)-3-phosphoglycerate + ATP = (2R)-3-phospho-glyceroyl phosphate + ADP [RHEA:14801]
Step 3 of 5: phosphoglycerate mutase (2,3-diphosphoglycerate-dependent) (EC 5.4.2.11); phosphoglycerate mutase (2,3-diphosphoglycerate-independent) (EC 5.4.2.12). Genes: gpmI (AciX9_1928, E8X0M3)
  (2R)-2-phosphoglycerate = (2R)-3-phosphoglycerate [RHEA:15901]
Step 4 of 5: phosphopyruvate hydratase (EC 4.2.1.11). Genes: eno (AciX9_1627, E8WY52)
  (2R)-2-phosphoglycerate = phosphoenolpyruvate + H2O [RHEA:10164]
Step 5 of 5: pyruvate kinase (EC 2.7.1.40). Genes: AciX9_2792 (E8WXX0)
  pyruvate + ATP = phosphoenolpyruvate + ADP + H(+) [RHEA:18157]

Pathway: glycolysis (carbohydrate degradation) in Granulicella tundricola MP5ACTX9.
